# PTK6
Organism: Homo sapiens
Evidence: text mining, prediction, high-throughput screens or automatic expansion of pathway diagrams; not curated as such by hand
Identifier: Q13882
Protein name: Protein-tyrosine kinase 6

Text-mined or predicted regulation:
1. HIF1A (Hypoxia-inducible factor 1-alpha) acts on PTK6 [REACH; PMID 26751287]
2. LYN (Tyrosine-protein kinase Lyn) acts on PTK6 [NetworKIN; PMID 17570479]
3. EPAS1 (Endothelial PAS domain-containing protein 1) induces transcription of PTK6 [ExTRI; PMID 23928995]
4. HIF1A (Hypoxia-inducible factor 1-alpha) induces transcription of PTK6 [ExTRI; PMID 23928995]
5. HNF4A (Hepatocyte nuclear factor 4-alpha) induces transcription of PTK6 [ExTRI, PAZAR, DoRothEA confidence D; PMID 20026641]
6. MYC (Myc proto-oncogene protein) induces transcription of PTK6 [ExTRI; PMID 20026641]
7. STAT3 (Signal transducer and activator of transcription 3) induces transcription of PTK6 [ExTRI; PMID 16568091]
8. ZNF91 (Zinc finger protein 91) induces transcription of PTK6 [ExTRI; PMID 11025666]
9. Transcription factors without a cited paper, each regulates transcription of PTK6: CTCF, TFAP2C [ENCODE-proximal, PAZAR, DoRothEA confidence D]; ETS1, FOXP1, ZNF263 [PAZAR, DoRothEA confidence D]; KLF5 [ARACNe-GTEx, HOCOMOCO, ReMap, DoRothEA confidence B]; MBD3, TCF4, ZHX1 [ReMap, DoRothEA confidence D]; RAD21, SMARCB1 [ENCODE-proximal]; SOX9, ZEB1 [ARACNe-GTEx, ReMap, DoRothEA confidence C]; STAT1 [HOCOMOCO, PAZAR, DoRothEA confidence C]; TFAP2A [ARACNe-GTEx, ENCODE-proximal, ReMap, DoRothEA confidence C]
10. Phosphorylation at Tyr342 by PTEN [REACH; PMID 29142193]; LYN [KEA; PMID 17570479]
11. Phosphorylation at Tyr351 by HIF1A [REACH; PMID 26751287]; EGFR [REACH; PMID 26751287]